Regulation of Wnt / B-catenin signaling by small molecule compounds
Rattus norvegicus pathway, WikiPathways WP3664
This pathway was inferred from Homo sapiens pathway WP3664.gpml (WP3664_r139127) with a 95.0% conversion rate.
Classified as: gastrointestinal carcinoma; altered Wnt signaling pathway; growth factor signaling pathway

The Wnt/B-catenin pathway begins with Wnt family activation by MBOAT that allows Wnt proteins to translocate out of a cell and bind to FZD and LRP to form a complex. This complex stimulates B-catenin to bind to the TF/LEF complex to regulate gene expression in the cell. Regulation of this pathway takes place at different levels. The Wnt signaling can be inhibited by DKK3, FZD7, SFRP4, FZD8, V3Nter, and Wnt antibodies or FZD antibodies that inhibit FZD and do not allow formation of FZD/LRP/Wnt complex. Another level of regulation is the destruction complex (TNKS/AXIN/GSK3B/APC/CK1a/CK1e) that is regulated by XAV939, DVL, IC261, and Pyrvinium to catalyze the breakdown of B-catenin, inhibiting its binding to the TCF/LEF complex. Several substances including retinoids, glucocorticoids, and ICG-001 inhibit the TCF/LEF complex to stop Wnt/B-catenin signaling pathways from promoting gene transcription. This pathway is based on figure 4 from White et al.


Proteins on this pathway have targeted assays available via the CPTAC Assay Portal.

How the pathway is wired (the order is not curated; it follows the arrows of the diagram):
1. IWP-2 -| Mboat1
2. Mboat1 -> Wnt1 (dashed line)
3. Wnt1 -> Wnt1
4. Wnt1 binds Lrp1:Fzd1 complex
5. V3Nter; WNT antibodies (Fzd8, Dkk3, Sfrp4, Fzd7) -| Wnt1
6. FZD antibodies -| Lrp1:Fzd1 complex
7. DVL PDZ domains (NSC668036) -| Dvl2
8. Dvl2 -> Gsk3b:CK1E:Apc:Csnk1a1:CTNNB1:Tnks:Axin1 {Ub} complex
9. XAV939 -| Tnks
10. Pyrvinium -> Csnk1a1
11. IC261 -| CK1E
12. CTNNB1 => degradation
13. (iCRT14, PRK222-815, PRK118-744, NC043, iCRT5, CGP049090, Retinoids, Glucocorticoids, PRK118-310, 1a,25-(OH)2D3, ICG-001, PRK115-584, iCRT3) -| Lef1:Tcf4:CTNNB1 complex
14. Lef1:Tcf4:CTNNB1 complex drives transcription or translation of Gene transcription [nucleus]

Members (17): Fzd8, Lef1, Dkk3, Sfrp4, Fzd7, Dvl2, Lrp1, Mboat1, Fzd1, Gsk3b, Wnt1, Apc, Tcf4, Csnk1a1, CTNNB1, Tnks, Axin1

Compounds: iCRT14, NSC668036, PRK222-815, PRK118-744, IWP-2, NC043, iCRT5, CGP049090, Retinoids, XAV939, Pyrvinium, Glucocorticoids, PRK118-310, 1a,25-(OH)2D3, ICG-001, PRK115-584, iCRT3, IC261

Notes on components:
- PRK222-815: Identifier Not Found
- PRK118-744: Identifier Not Found
- Lrp1: LRP Not Specified
- PRK118-310: Identifier Not Found
- Fzd1: FZD Not Specified
- PRK115-584: Identifier Not Found
- Wnt1: Wnt Not Specified
References:
- White BD et al. (2012) Dysregulation of Wnt/β-catenin signaling in gastrointestinal cancers. Gastroenterology. PMID 22155636